One subsystem of EMBL GEMs Pseudarthrobacter phenanthrenivorans Sphe3, a genome-scale metabolic model of Pseudarthrobacter phenanthrenivorans Sphe3: 9 reactions and 5 genes.
The model file names no subsystems; reactions are grouped by the subsystem or pathway that their identifiers have in BiGG, VMH, KEGG or MetaCyc, so a group may be only a fragment of its pathway.

1. Murein D,D-endopeptidase (murein5px4p) (periplasm)
   H2O + Two disacharide linked murein units, pentapeptide crosslinked tetrapeptide (A2pm->D-ala) (middle of chain) => Two linked disacharide pentapeptide and tetrapeptide murein units (uncrosslinked, middle of chain)  (periplasm)
   Genes: WP_013599444.1

2. Murein D,D-endopeptidase (murein4px4px4p) (periplasm)
   H2O + Three disacharide linked murein units (tetrapeptide crosslinked tetrapeptide (A2pm->D-ala) & tetrapeptide corsslinked tetrapeptide (A2pm->D-ala)) (middle of chain) => Three disacharide linked murein units (tetrapeptide crosslinked tetrapeptide (A2pm->D-ala), one uncrosslinked tetrapaptide) (middle of chain)  (periplasm)
   Genes: WP_013599444.1

3. Murein lytic transglycosylase (murein4px4p4p) (periplasm)
   Three disacharide linked murein units (tetrapeptide crosslinked tetrapeptide (A2pm->D-ala), one uncrosslinked tetrapaptide) (middle of chain) => N-Acetyl-D-glucosamine(anhydrous)N-Acetylmuramyl-tetrapeptide + Two disacharide linked murein units, tetrapeptide corsslinked tetrapeptide (A2pm->D-ala) (middle of chain)  (periplasm)
   Genes: WP_013600640.1

4. N-Acetyl-D-glucosamine(anhydrous)N-Acetylmuramyl-tetrapeptide L,D-carboxypeptidase (periplasmic)
   N-Acetyl-D-glucosamine(anhydrous)N-Acetylmuramyl-tetrapeptide + H2O => D-Alanine + N-Acetyl-D-glucosamine(anhydrous)N-Acetylmuramyl-tripeptide  (periplasm)

5. N-Acetyl-D-glucosamine(anhydrous)N-Acetylmuramyl-tripeptide amidase (periplasm)
   N-Acetyl-D-glucosamine(anhydrous)N-Acetylmuramyl-tripeptide + H2O => L-alanine-D-glutamate-meso-2,6-diaminoheptanedioate + N-Acetyl-D-glucosamine(anhydrous)N-Acetylmuramic acid  (periplasm)

6. Murein D,D-endopeptidase (murein4px4p) (periplasm)
   H2O + Two disacharide linked murein units, tetrapeptide corsslinked tetrapeptide (A2pm->D-ala) (middle of chain) => Two linked disacharide tetrapeptide murein units (uncrosslinked, middle of chain)  (periplasm)
   Genes: WP_013599444.1

7. Murein lytic transglycosylase (murein4p4p) (periplasm)
   Two linked disacharide tetrapeptide murein units (uncrosslinked, middle of chain) => 2 N-Acetyl-D-glucosamine(anhydrous)N-Acetylmuramyl-tetrapeptide  (periplasm)
   Genes: WP_013600640.1

8. Murein L,D-endopeptidase (murein5px3p) (periplasm)
   H2O + Two disacharide linked murein units, pentapeptide corsslinked tripeptide (A2pm->A2pm) (middle of chain) => Two linked disacharide pentapeptide and tripeptide murein units (uncrosslinked, middle of chain)  (periplasm)
   Genes: WP_013599967.1 or WP_013600534.1 or WP_013601304.1

9. Murein lytic transglycosylase (murein4p3p) (periplasm)
   Two linked disacharide tetrapeptide and tripeptide murein units (uncrosslinked, middle of chain) => N-Acetyl-D-glucosamine(anhydrous)N-Acetylmuramyl-tripeptide + N-Acetyl-D-glucosamine(anhydrous)N-Acetylmuramyl-tetrapeptide  (periplasm)
   Genes: WP_013600640.1

Genes: WP_013599444.1, WP_013599967.1, WP_013600534.1, WP_013601304.1, WP_013600640.1

Subsystem: Murein Recycling